# Vang04g02420 targets

Organism: Vigna angularis
Source: PlantRegMap
Method: promoter motif matches that lie in conserved elements or pass the FunTFBS conservation filter

Targets with a functional binding site (FunTFBS) (187):
Vang0002ss01110, Vang0002ss01270, Vang0002ss01440, Vang0004ss00870, Vang0005s01200, Vang0005s01890, Vang0010ss01840, Vang0010ss02190, Vang0010ss02290, Vang0010ss02340, Vang0013ss00570, Vang0021ss01480, Vang0021ss01820, Vang0022ss00750, Vang0026ss00210, Vang0026ss00220, Vang0027ss00610, Vang0033ss00170, Vang0033ss01730, Vang0039ss00030, Vang0041s00500, Vang0045ss01360, Vang0045ss01530, Vang0051s00550, Vang0052ss00170,
Vang0057ss00350, Vang0057ss00480, Vang0058ss00120, Vang0058ss00460, Vang0062ss00350, Vang0063ss00110, Vang0064ss00070, Vang0069ss00390, Vang0069ss00670, Vang0071ss00140, Vang0071ss01000, Vang0076s00190, Vang0109s00320, Vang0114s00420, Vang0121s00140, Vang0121s00340, Vang0134s00010, Vang0159s00160, Vang0162s00360, Vang0176s00070, Vang01g00160, Vang01g01790, Vang01g02380, Vang01g03510, Vang01g05510,
Vang01g12550, Vang01g12820, Vang01g16400, Vang01g16780, Vang01g17630, Vang01g18720, Vang0221s00040, Vang0236s00200, Vang0238s00120, Vang0248s00210, Vang0272s00150, Vang0273s00040, Vang02g02580, Vang02g02890, Vang02g05130, Vang02g13380, Vang0387s00190, Vang0387s00340, Vang0395s00080, Vang03g03680, Vang03g05470, Vang03g05940, Vang03g06010, Vang03g06140, Vang03g07320,
Vang03g07370, Vang03g07400, Vang03g10090, Vang03g10160, Vang03g11610, Vang03g11620, Vang03g13210, Vang03g13700, Vang03g16380, Vang03g17550, Vang0453s00090, Vang0453s00170, Vang0471s00110, Vang0477s00090, Vang0483s00110, Vang04g00590, Vang04g00700, Vang04g02030, Vang04g05280, Vang04g05310, Vang04g05810, Vang04g06330, Vang04g12550, Vang04g14170, Vang04g14320,
Vang04g14430, Vang04g14860, Vang04g15920, Vang04g17360, Vang04g17450, Vang0521s00010, Vang0584s00010, Vang05g01090, Vang05g02560, Vang05g03460, Vang05g03790, Vang05g04040, Vang05g05570, Vang05g07130, Vang05g07540, Vang05g08840, Vang05g09240, Vang05g10050, Vang05g10170, Vang05g10220, Vang05g10520, Vang05g10560, Vang0684s00010, Vang0696s00040, Vang06g03050,
Vang06g03780, Vang06g04070, Vang06g05380, Vang06g06320, Vang06g06900, Vang06g07410, Vang06g08140, Vang06g08420, Vang06g10270, Vang06g11380, Vang06g12140, Vang06g12150, Vang06g13050, Vang06g13940, Vang06g14210, Vang06g14720, Vang06g15590, Vang06g15830, Vang06g16770, Vang06g18080, Vang0796s00030, Vang07g02260, Vang07g02340, Vang07g02430, Vang07g04370,
Vang07g04390, Vang07g04990, Vang07g05150, Vang07g05980, Vang07g06540, Vang07g06730, Vang08g05870, Vang0954s00010, Vang09g02930, Vang09g03680, Vang09g05080, Vang09g06640, Vang09g08180, Vang10g01130, Vang10g03680, Vang10g04510, Vang10g04600, Vang10g05450, Vang10g06650, Vang10g06740, Vang11g00030, Vang11g01940, Vang11g06350, Vang11g09450, Vang11g10410,
Vang11g11740, Vang11g13860, Vang11g13880, Vang11g14480, Vang11g15370, Vang11g15520, Vang11g15630, Vang11g15830, Vang11g16120, Vang11g17010, Vang11g18390, Vang11g18770

Targets with a motif in a conserved element (400):
Vang0071ss01100, Vang1263s00020, Vang0065s00110, Vang06g18640, Vang0803s00020, Vang09g07340, Vang09g03730, Vang05g02040, Vang11g01750, Vang03g09310, Vang05g02880, Vang04g01920, Vang03g17740, Vang08g06980, Vang01g07800, Vang1097s00020, Vang06g17600, Vang01g08010, Vang0156s00260, Vang0010ss00010, Vang05g10490, Vang04g15490, Vang0038s00490, Vang01g00720, Vang10g05040,
Vang02g14460, Vang0032ss02250, Vang02g05030, Vang07g02980, Vang06g07490, Vang0057ss00890, Vang0027ss00520, Vang01g11120, Vang06g09870, Vang06g07380, Vang07g06500, Vang0002ss00040, Vang0057ss02220, Vang06g05820, Vang02g09070, Vang0032ss02160, Vang0013ss00710, Vang04g14620, Vang04g02640, Vang0002ss01380, Vang06g15700, Vang11g16270, Vang06g06160, Vang09g05970, Vang05g03740,
Vang04g12880, Vang11g09620, Vang02g03890, Vang07g08360, Vang0172s00600, Vang0013ss00820, Vang05g02500, Vang06g04490, Vang01g18990, Vang04g16990, Vang0010ss00080, Vang01g16070, Vang0033ss00390, Vang0082s00480, Vang04g00290, Vang02g15670, Vang04g15340, Vang0378s00080, Vang04g08710, Vang0076s00270, Vang06g18630, Vang05g07560, Vang06g24720, Vang11g09770, Vang03g05430,
Vang02g01530, Vang03g08680, Vang07g01030, Vang0789s00080, Vang01g17980, Vang06g22180, Vang06g25750, Vang01g02560, Vang05g06860, Vang10g01500, Vang11g01240, Vang03g13300, Vang06g13380, Vang07g03050, Vang08g01900, Vang01g14600, Vang07g00490, Vang08g00860, Vang0069ss00440, Vang11g00610, Vang05g10000, Vang0057ss00790, Vang11g00770, Vang11g16560, Vang0236s00280,
Vang09g03630, Vang11g06170, Vang0057s00160, Vang10g06460, Vang08g05410, Vang0032ss02420, Vang11g13320, Vang0062ss00240, Vang03g13180, Vang05g06230, Vang11g06730, Vang03g02990, Vang0022ss04590, Vang0723s00030, Vang10g00360, Vang0393s00070, Vang0156s00030, Vang02g02820, Vang11g12550, Vang0441s00050, Vang07g02760, Vang11g02790, Vang03g07710, Vang08g02700, Vang0453s00050,
Vang0022ss03030, Vang0483s00030, Vang11g07800, Vang11g06700, Vang0069ss01250, Vang0063ss00800, Vang0549s00020, Vang0057s00260, Vang02g03830, Vang0361s00240, Vang02g01710, Vang0063ss00530, Vang0441s00020, Vang06g25600, Vang10g06410, Vang0164s00360, Vang07g04850, Vang05g03350, Vang03g16180, Vang01g06820, Vang03g06100, Vang0013ss00980, Vang07g07270, Vang06g18030, Vang0002ss01160,
Vang0013ss00610, Vang0027ss00230, Vang0030ss00230, Vang0045ss00900, Vang1225s00010, Vang0182s00270, Vang09g00760, Vang01g08100, Vang11g06840, Vang08g03840, Vang0021ss00970, Vang0968s00010, Vang04g07220, Vang01g08370, Vang02g14960, Vang06g14330, Vang0032ss01970, Vang06g24010, Vang11g04510, Vang09g07780, Vang0179s00020, Vang0172s00490, Vang0221s00160, Vang07g06060, Vang09g03010,
Vang0897s00070, Vang06g09540, Vang0349s00060, Vang01g02930, Vang0690s00010, Vang06g00810, Vang0021ss01960, Vang01g12000, Vang0121s00320, Vang0084s00360, Vang0041ss00130, Vang06g19910, Vang10g06480, Vang0010ss03150, Vang0032ss00690, Vang11g01930, Vang0263s00050, Vang0029ss00670, Vang06g16800, Vang08g00080, Vang11g04530, Vang11g04110, Vang09g03090, Vang0029ss00290, Vang0022ss00440,
Vang0022ss02660, Vang10g06610, Vang0064ss00670, Vang0576s00080, Vang06g02380, Vang0868s00050, Vang0263s00150, Vang0022ss04420, Vang01g08280, Vang05g06620, Vang06g04980, Vang05g02020, Vang05g00230, Vang03g07650, Vang0149s00250, Vang06g08960, Vang01g12990, Vang03g03580, Vang0164s00010, Vang0029ss00790, Vang10g01780, Vang0069ss01400, Vang06g25690, Vang0027ss00320, Vang0196s00120,
Vang01g18260, Vang01g06000, Vang0033ss00980, Vang01g09270, Vang11g13310, Vang11g16630, Vang0045ss01020, Vang0002ss00990, Vang04g11570, Vang0238s00050, Vang06g00890, Vang06g24860, Vang11g02160, Vang05g03570, Vang0065s00450, Vang07g01900, Vang05g04610, Vang0010ss02360, Vang11g08460, Vang0026ss00200, Vang03g09950, Vang0228s00090, Vang07g04950, Vang0238s00100, Vang0190s00010,
Vang01g18500, Vang0063ss01110, Vang0002ss00290, Vang0010ss02670, Vang11g17180, Vang03g10140, Vang10g05520, Vang0065s00530, Vang03g04960, Vang01g02330, Vang08g00540, Vang09g08530, Vang04g02280, Vang03g04610, Vang0027ss00770, Vang0071ss00690, Vang0162s00050, Vang0238s00290, Vang06g11600, Vang05g10060, Vang06g03590, Vang0082s00510, Vang11g14980, Vang03g15840, Vang04g08760,
Vang0179s00270, Vang0051s00300, Vang02g00210, Vang0045ss01540, Vang0022ss00460, Vang10g04450, Vang06g09690, Vang10g02350, Vang0697s00020, Vang01g18090, Vang0309s00330, Vang07g00700, Vang08g03490, Vang04g08980, Vang04g17720, Vang05g04030, Vang09g07950, Vang06g02870, Vang03g00380, Vang05g03960, Vang0064ss00020, Vang0308s00250, Vang0927s00030, Vang01g05260, Vang0309s00230,
Vang11g07660, Vang06g00520, Vang07g01830, Vang05g05660, Vang0692s00060, Vang09g07370, Vang0642s00010, Vang0032ss02500, Vang04g04320, Vang0017s00590, Vang06g25590, Vang11g01030, Vang04g01240, Vang0002ss00310, Vang03g07540, Vang06g22260, Vang0126s00090, Vang02g02080, Vang01g06770, Vang03g04130, Vang0103s00340, Vang0103s00040, Vang01g06180, Vang0818s00010, Vang11g16670,
Vang01g11910, Vang0134s00310, Vang07g03680, Vang06g13750, Vang07g02620, Vang11g04250, Vang0174s00190, Vang11g07600, Vang06g03130, Vang11g05570, Vang06g12750, Vang02g09110, Vang04g04430, Vang10g01350, Vang02g02350, Vang09g07520, Vang01g15610, Vang0062ss00490, Vang01g18120, Vang1472s00010, Vang03g01640, Vang04g07090, Vang0002ss00980, Vang02g07900, Vang0005s00070,
Vang0087s00250, Vang09g06380, Vang05g00420, Vang01g14060, Vang0137s00330, Vang03g03070, Vang0057ss00670, Vang07g01700, Vang10g00320, Vang0002ss01650, Vang01g08650, Vang04g16350, Vang01g18590, Vang03g17100, Vang02g12350, Vang03g06890, Vang02g07780, Vang02g02430, Vang05g04790, Vang0204s00220, Vang04g03890, Vang04g01850, Vang05g07420, Vang0733s00060, Vang07g02680,
Vang0022ss01000, Vang10g00450, Vang05g02410, Vang06g20570, Vang11g12500, Vang09g01560, Vang02g08200, Vang01g17240, Vang0002ss00320, Vang0041ss00100, Vang05g05090, Vang11g18620, Vang0404s00010, Vang11g15750, Vang03g01980, Vang0145s00030, Vang10g02190, Vang07g00030, Vang0069ss00740, Vang09g03410, Vang01g08870, Vang0968s00050, Vang09g01290, Vang11g06850, Vang0002ss01990
